Protoporphyrin-IX biosynthesis in Ruania alba

Class: Porphyrin-containing compound metabolism. Proteins placed by automatic annotation (unreviewed entries).

Sub-pathway: 5-aminolevulinate from L-glutamyl-tRNA(Glu)
Step 1 of 2: glutamyl-tRNA reductase (EC 1.2.1.70). Genes: hemA (SAMN04488554_2081, A0A1H5HVU2)
  (S)-4-amino-5-oxopentanoate + tRNA(Glu) + NADP(+) = L-glutamyl-tRNA(Glu) + NADPH + H(+) [RHEA:12344]
Step 2 of 2: glutamate-1-semialdehyde 2,1-aminomutase (EC 5.4.3.8). Genes: hemL (SAMN04488554_2067, A0A1H5HU58)
  (S)-4-amino-5-oxopentanoate = 5-aminolevulinate [RHEA:14265]

Sub-pathway: coproporphyrinogen-III from 5-aminolevulinate
Step 1 of 4: porphobilinogen synthase (EC 4.2.1.24). Genes: SAMN04488554_2068 (A0A1H5HUE2)
  2 5-aminolevulinate = porphobilinogen + 2 H2O + H(+) [RHEA:24064]
Step 3 of 4: uroporphyrinogen-III synthase (EC 4.2.1.75). Genes: SAMN04488554_2069 (A0A1H5HUY2)
  hydroxymethylbilane = uroporphyrinogen III + H2O [RHEA:18965]
Step 4 of 4: uroporphyrinogen decarboxylase (EC 4.1.1.37). Genes: hemE (SAMN04488554_2075, A0A1H5HUY5)
  uroporphyrinogen III + 4 H(+) = coproporphyrinogen III + 4 CO2 [RHEA:19865]
